# Efferocytosis - Lysobacter soyae
KEGG pathway lsy04148
Organism: Lysobacter soyae (Prokaryotes > Bacteria > other Gammaproteobacteria > Lysobacter)
The steps and any description are KEGG's general ones. This genome's genes are matched to them by orthology.
Only part of this genome's gene assignments is listed here.
Class: Cellular Processes > Transport and catabolism

[Genes]
  petA (H8L67_08145): ubiquinol-cytochrome c reductase iron-sulfur subunit [K00411; EC 7.1.1.8]
  rocF (H8L67_09355): arginase [K01476; EC 3.5.3.1]
